MapMan bin: Protein translocation > chloroplast > thylakoid membrane SRP insertion system > SRP43-SRP54 transit complex > component cpSRP54
Species: Petunia axillaris
Database: MapMan bin assignment (PLAZA 5.0)
Identifier: 23.1.7.3.2
Parent bin: Protein translocation > chloroplast > thylakoid membrane SRP insertion system > SRP43-SRP54 transit complex

Genes assigned to this bin (1):
- Peaxi162Scf00404g00116
